Organism: Streptomyces mimosae. Proteins placed by automatic annotation (unreviewed entries).

Sub-pathway: glycine from L-serine
Step 1 of 1: glycine hydroxymethyltransferase (EC 2.1.2.1). Genes: glyA (FH607_011620, A0A5N6ACS5)
  (6R)-5,10-methylene-5,6,7,8-tetrahydrofolate + glycine + H2O = (6S)-5,6,7,8-tetrahydrofolate + L-serine [RHEA:15481]

Pathway: glycine biosynthesis (amino-acid biosynthesis) in Streptomyces mimosae.
